Coccomyxa subellipsoidea C-169: enzymatic reactions outside pathways, EC 6.3

Source: CsubellipsoideaCyc

Reactions:
- hydrogenobyrinate + 2 L-glutamine + 2 ATP + 2 H2O => 2 H+ + 2 L-glutamate + hydrogenobyrinate a,c-diamide + 2 ADP + 2 phosphate (EC 6.3.5.9; R341-RXN)
   enzyme: hydrogenobyrinate a,c-diamide synthase, encoded by 19549; evidence: computational
- ATP + biotin + apo-[propionyl-CoA:carbon-dioxide ligase (ADP-forming)] => AMP + diphosphate + [propionyl-CoA:carbon-dioxide ligase (ADP-forming)] (EC 6.3.4.10; 6.3.4.10-RXN)
   enzyme: Biotin--[propionyl-CoA-carboxylase (ATP-hydrolyzing)] ligase, encoded by 55070, 55074; evidence: computational
- an apo-[methylmalonyl-CoA:pyruvate carboxytransferase] + biotin + ATP => a holo-[methylmalonyl-CoA:pyruvate carboxytransferase] + diphosphate + AMP (EC 6.3.4.9; 6.3.4.9-RXN)
   enzyme: Biotin--[methylmalonyl-CoA-carboxytransferase] ligase, encoded by 55070, 55074; evidence: computational
- an apo-[3-methylcrotonoyl-CoA:carbon-dioxide ligase (ADP-forming)] + biotin + ATP => a holo-[3-methylcrotonoyl-CoA:carbon-dioxide ligase (ADP-forming)] + diphosphate + AMP (EC 6.3.4.11; 6.3.4.11-RXN)
   enzyme: biotin--[3-methylcrotonyl-CoA carboxylase] synthetase, encoded by 55070, 55074, 18259; evidence: computational
- β-alanine + L-histidine + ATP => H+ + carnosine + ADP + phosphate (EC 6.3.2.11; CARNOSINE-SYNTHASE-RXN)
   enzyme: carnosine synthase, encoded by 56342; evidence: computational
- 4-aminobutanoate + L-histidine + ATP => H+ + homocarnosine + ADP + phosphate (EC 6.3.2.11; RXN-11222)
   enzyme: homocarnosine synthase, encoded by 56342; evidence: computational
- L-glutamine + an L-aspartyl-[tRNAAsn] + ATP + H2O => L-glutamate + an L-asparaginyl-[tRNAAsn] + phosphate + ADP + H+ (EC 6.3.5.6; 6.3.5.6-RXN)
   enzyme: anspartyl-tRNA(Asn) amidotransferase, encoded by 18078, 55296; evidence: computational
- UDP-N-acetyl-α-D-muramoyl-L-alanyl-D-glutamate + L-lysine + ATP => H+ + phosphate + UDP-N-acetyl-α-D-muramoyl-L-alanyl-γ-D-glutamyl-L-lysine + ADP (EC 6.3.2.7; 6.3.2.7-RXN)
   enzyme: UDP-N-acetylmuramoyl-L-alanyl-D-glutamate--L-lysine ligase, encoded by 36872; evidence: computational
- a diphthine-[translation elongation factor 2] + ammonium + ATP => H+ + a diphthamide-[translation elongation factor 2] + AMP + diphosphate (EC 6.3.1.14; DIPHTINE--AMMONIA-LIGASE-RXN)
   enzyme: diphthine—ammonia ligase, encoded by 37397; evidence: computational
- L-glutamate + L-tyrosine + L-2,4-diaminobutanoate + 2 L-serine + L-arginine + 2 N5-formyl-N5-hydroxy-L-ornithine + L-lysine + 2 L-threonine + 11 ATP <=> ferribactin + H2O + 11 AMP + 11 diphosphate + 12 H+ (EC 6.3.2; RXN-11126)
   enzyme: ferribactin synthase, encoded by 68188, 61321; evidence: computational
- [glycine cleavage system lipoyl-carrier protein]-L-lysine + ATP + (R)-lipoate => AMP + diphosphate + a [glycine-cleavage complex H protein] N6-[(R)-lipoyl]-L-lysine + H+ (EC 6.3.1.20; RXN0-1141)
   enzyme: lipoate--GcvH protein ligase, encoded by 27959; evidence: computational
- (-)-jasmonate + L-isoleucine + ATP => H+ + (-)-jasmonoyl-L-isoleucine + AMP + diphosphate (EC 6.3; RXN-10435)
   enzyme: (-)-jasmonoyl-isoleucine synthetase, encoded by 4542, 34963; evidence: computational
- 2 D-alanine + ATP => H+ + D-alanyl-D-alanine + phosphate + ADP (EC 6.3.2.4; DALADALALIG-RXN)
   enzyme: D-alanine-D-alanine ligase A, encoded by 61418; evidence: computational
